Pathway: Starch and sucrose metabolism - Anaerotruncus colihominis
KEGG pathway acol00500
Organism: Anaerotruncus colihominis (Prokaryotes > Bacteria > Clostridia > Anaerotruncus)
The steps and any description are KEGG's general ones. This genome's genes are matched to them by orthology.
Class: Metabolism > Carbohydrate metabolism

## Glycogen biosynthesis, glucose-1P => glycogen/starch (module M00854, complete in this genome)
1) D-Glucose 1-phosphate => UDP-glucose. UTP + D-Glucose 1-phosphate <=> Diphosphate + UDP-glucose (R00289, EC 2.7.7.9). Catalysed by UTP--glucose-1-phosphate uridylyltransferase: galU (K5I23_12375).
2) UDP-glucose => Amylose. Reaction R00292. No gene is listed for this step.
3) From the substrate of step 1: D-Glucose 1-phosphate => ADP-glucose. ATP + D-Glucose 1-phosphate <=> Diphosphate + ADP-glucose (R00948, EC 2.7.7.27). Catalysed by glucose-1-phosphate adenylyltransferase: K5I23_10380, glgD (K5I23_10385).
4) ADP-glucose => Amylose. ADP-glucose + Amylose <=> ADP + Amylose (R02421, EC 2.4.1.21). Catalysed by starch synthase: glgA (K5I23_10390).
5) Amylose <=> Starch (R02110, EC 2.4.1.18). Catalysed by 1,4-alpha-glucan branching enzyme: glgB (K5I23_10375).

## Glycogen degradation, glycogen => glucose-6P (module M00855, partly present)
1) Starch => D-Glucose 1-phosphate. Starch + Orthophosphate <=> Amylose + D-Glucose 1-phosphate (R02111, EC 2.4.1.1). Catalysed by glycogen phosphorylase: K5I23_07320, K5I23_08545; 4-alpha-glucanotransferase: malQ (K5I23_07315).
2) D-Glucose 1-phosphate <=> D-Glucose 6-phosphate (R08639, EC 5.4.2.2). Catalysed by phosphoglucomutase: K5I23_16685.

## Further reactions
D-Glucose 1-phosphate => CDP-glucose. CTP + D-Glucose 1-phosphate <=> Diphosphate + CDP-glucose (R00956, EC 2.7.7.33). Catalysed by glucose-1-phosphate cytidylyltransferase: rfbF (K5I23_01110).
D-Glucose => D-Glucose 6-phosphate. ATP + D-Glucose <=> ADP + D-Glucose 6-phosphate (R00299, EC 2.7.1.2). Catalysed by glucokinase: K5I23_08790, K5I23_08815, K5I23_16530, K5I23_04935.
D-Glucose 6-phosphate <=> D-Fructose 6-phosphate (R00771, EC 5.3.1.9). Catalysed by glucose-6-phosphate isomerase: K5I23_09185.
Cellobiose => D-Glucose. Cellobiose + H2O <=> 2 D-Glucose (R00306, EC 3.2.1.21). Catalysed by beta-glucosidase: K5I23_08880.
Cellodextrin => Cellobiose + D-Glucose. Cellodextrin + (n-2) H2O <=> (n-2) D-Glucose + Cellobiose (R02887, EC 3.2.1.21). Catalysed by beta-glucosidase: K5I23_08880.
Maltose => D-Glucose + Amylose. Amylose + n D-Glucose <=> n Maltose (R05196, EC 2.4.1.25). Catalysed by 4-alpha-glucanotransferase: malQ.
D-Fructose => D-Fructose 6-phosphate. ATP + D-Fructose <=> ADP + D-Fructose 6-phosphate (R00760, EC 2.7.1.4). Catalysed by fructokinase: K5I23_17245.
beta-D-Glucoside => D-Glucose. beta-D-Glucoside + H2O <=> D-Glucose + ROH (R03527, EC 3.2.1.21). Catalysed by beta-glucosidase: K5I23_08880.

## Modules complete in this genome
Glycogen biosynthesis, glucose-1P => glycogen/starch (M00854)
